Pathway: Benzoate degradation - Bdellovibrio bacteriovorus Tiberius
KEGG pathway bbat00362
Organism: Bdellovibrio bacteriovorus Tiberius (Prokaryotes > Bacteria > Bdellovibrionota > Bdellovibrio)
The steps and any description are KEGG's general ones. This genome's genes are matched to them by orthology.
Class: Metabolism > Xenobiotics biodegradation and metabolism

[Reactions]
  2-Hydroxycyclohexane-1-carbonyl-CoA => 2-Oxocyclohexane-1-carbonyl-CoA. 2-Hydroxycyclohexane-1-carbonyl-CoA + NAD+ <=> 2-Oxocyclohexane-1-carbonyl-CoA + NADH + H+ (R05582, EC 1.1.1.-). Catalysed by 2-hydroxycyclohexanecarboxyl-CoA dehydrogenase: fabG (Bdt_0396).
  2-Oxo-2,3-dihydrofuran-5-acetate => 3-Oxoadipate. 2-Oxo-2,3-dihydrofuran-5-acetate + H2O <=> 3-Oxoadipate (R02991, EC 3.1.1.24). Catalysed by 3-oxoadipate enol-lactonase: pcaD (Bdt_1986).
  Cyclohexane-1-carboxylate => trans-4-Hydroxycyclohexanecarboxylate. Cyclohexane-1-carboxylate + 2 Reduced ferredoxin + Oxygen + 2 H+ <=> trans-4-Hydroxycyclohexanecarboxylate + 2 Oxidized ferredoxin + H2O (R13327, EC 1.14.15.40). Catalysed by ferredoxin, 2Fe-2S: fdx (Bdt_3704).
  2-Hydroxymuconate semialdehyde => 2-Hydroxymuconate. 2-Hydroxymuconate semialdehyde + NAD+ + H2O <=> 2-Hydroxymuconate + NADH + H+ (R02762, EC 1.2.1.85). Catalysed by aminomuconate-semialdehyde/2-hydroxymuconate-6-semialdehyde dehydrogenase: Bdt_0556.
  2-Hydroxymuconate <=> gamma-Oxalocrotonate (R03966, EC 5.3.2.6). Catalysed by 4-oxalocrotonate tautomerase: yhhW (Bdt_3586).
  3-Oxoadipyl-CoA => Succinyl-CoA + Acetyl-CoA. Succinyl-CoA + Acetyl-CoA <=> CoA + 3-Oxoadipyl-CoA (R00829, EC 2.3.1.16). Catalysed by acetyl-CoA acyltransferase: Bdt_1810.
  3-Hydroxypimeloyl-CoA => 3-Oxopimeloyl-CoA. 3-Hydroxypimeloyl-CoA + NAD+ <=> 3-Oxopimeloyl-CoA + NADH + H+ (R05305, EC 1.1.1.35). Catalysed by 3-hydroxyacyl-CoA dehydrogenase / enoyl-CoA hydratase / 3-hydroxybutyryl-CoA epimerase: Bdt_1811.
  3-Oxopimeloyl-CoA => Glutaryl-CoA. 3-Oxopimeloyl-CoA + CoA <=> Glutaryl-CoA + Acetyl-CoA (R05586, EC 2.3.1.16). Catalysed by acetyl-CoA acyltransferase: Bdt_1810.
  Crotonoyl-CoA => (S)-3-Hydroxybutanoyl-CoA. (S)-3-Hydroxybutanoyl-CoA <=> Crotonoyl-CoA + H2O (R03026, EC 4.2.1.17). Catalysed by 3-hydroxyacyl-CoA dehydrogenase / enoyl-CoA hydratase / 3-hydroxybutyryl-CoA epimerase: Bdt_1811.
  (S)-3-Hydroxybutanoyl-CoA => Acetoacetyl-CoA. (S)-3-Hydroxybutanoyl-CoA + NADP+ <=> Acetoacetyl-CoA + NADPH + H+ (R01976, EC 1.1.1.157). Catalysed by 3-hydroxybutyryl-CoA dehydrogenase: Bdt_1823.
  Acetoacetyl-CoA => Acetyl-CoA. 2 Acetyl-CoA <=> CoA + Acetoacetyl-CoA (R00238, EC 2.3.1.16, 2.3.1.9). Catalysed by acetyl-CoA C-acetyltransferase: Bdt_2033, Bdt_2056; acetyl-CoA acyltransferase: Bdt_1810.
